Organism: Homo sapiens
Evidence: text mining, prediction, high-throughput screens or automatic expansion of pathway diagrams; not curated as such by hand

Text-mined or predicted regulation:
Transcription factors without a cited paper, each regulates transcription of [this gene product]: ATF4 [HOCOMOCO, JASPAR, ReMap, DoRothEA confidence C]; CEBPA, EGR1, ETS1, FOS, HNF4A, STAT1 [PAZAR, DoRothEA confidence D]; JUND [ENCODE-proximal]; ZNF263 [ARACNe-GTEx, PAZAR, DoRothEA confidence D]

Intercellular roles and location: intracellular, receptor

Target: WHR1
Identifier: P49842
Protein name: Winged helix repair factor 1